Vitamin D (calciferol) metabolism

Organism: Dictyostelium discoideum
Source: Reactome R-DDI-196791; GO: vitamin D metabolic process (GO:0042359)

Inferred computationally, by protein orthology, from the curated human pathway; names of forms and residue numbers follow that pathway's proteins.

Parent pathway: Metabolism of steroids

Evidence (PubMed): 26681795, 23790560, 23527013, 26522461, 22528806, 28712921

Steps:

Step 1. CYP2R1 25-hydroxylates VD3 to 25(OH)D
O2 [cytosol] + VD3 [endoplasmic reticulum membrane] + NADPH [cytosol] + H+ [cytosol] => CDL [endoplasmic reticulum membrane] + H2O [cytosol] + NADP+ [cytosol]
Catalyst: Homologues of CYP2R1 [endoplasmic reticulum membrane], vitamin D 25-hydroxylase activity
Where:
  VD3 = calciol
  CDL = calcidiol
  Homologues of CYP2R1 = any of CYP2R1 (cyp522A1), CYP2R1 (cyp516A1), CYP2R1 (cyp555A1), CYP2R1 (cyp515B1), CYP2R1 (cyp516B1), CYP2R1 (cyp515A1)
Evidence (PubMed): 12867411, 15465040

Participating genes (6): cyp515A1, cyp515B1, cyp516A1, cyp516B1, cyp522A1, cyp555A1